MapMan bin: RNA biosynthesis > transcriptional regulation > C2C2 transcription factor superfamily > GATA trancription factor families
Species: Miscanthus sinensis
Database: MapMan bin assignment (PLAZA 5.0)
Identifier: 15.5.1.3
Parent bin: RNA biosynthesis > transcriptional regulation > C2C2 transcription factor superfamily
Child terms with annotated genes: RNA biosynthesis > transcriptional regulation > C2C2 transcription factor superfamily > GATA trancription factor families > transcription factor (A/B-GATA) (46); RNA biosynthesis > transcriptional regulation > C2C2 transcription factor superfamily > GATA trancription factor families > transcription factor (C-GATA) (5); RNA biosynthesis > transcriptional regulation > C2C2 transcription factor superfamily > GATA trancription factor families > transcription factor (D-GATA) (4)

RNA biosynthesis > transcriptional regulation > C2C2 transcription factor superfamily > GATA trancription factor families > transcription factor (A/B-GATA) (46):
MisinT006700, Misin16G208200, Misin12G166200, Misin03G045400, Misin10G004000, Misin01G017100, Misin02G477500, Misin07G425600, Misin01G283500, Misin15G178200, Misin05G225700, Misin05G150300, Misin04G050800, Misin14G050600, MisinT383800, Misin08G221600, Misin08G019800, Misin06G140400, Misin14G169600, Misin17G245100, Misin05G274100, Misin06G253900, Misin16G239000, Misin07G533000, Misin09G008800,
Misin07G021900, Misin02G005900, Misin01G218200, Misin08G019600, Misin16G246600, Misin17G064200, Misin02G272800, MisinT457800, Misin17G254000, Misin02G039900, Misin11G158300, Misin08G079000, Misin16G062200, MisinT277100, Misin14G050700, Misin01G054900, MisinT101300, Misin18G177100, Misin17G205700, MisinT383700, Misin08G317400

RNA biosynthesis > transcriptional regulation > C2C2 transcription factor superfamily > GATA trancription factor families > transcription factor (C-GATA) (5):
Misin01G124800 Misin02G079400 Misin02G124000 Misin18G250300 Misin19G240800

RNA biosynthesis > transcriptional regulation > C2C2 transcription factor superfamily > GATA trancription factor families > transcription factor (D-GATA) (4):
Misin12G168100, Misin01G126100, Misin11G161500, Misin02G130200
